Phospholipid biosynthesis in Fannyhessea vaginae FDAARGOS 934

Genome GCF_016026575.1 (Actinomycetota); 4 of 8 orthologous groups present.

- PlsC, 1-acyl-sn-glycerol-3-phosphate acyltransferase (COG0204; EC 2.3.1.51): I6G91_RS03015 (WP_006303185.1, 513 aa)
- CdsA, CDP-diglyceride synthetase (COG0575; EC 2.7.7.41): I6G91_RS02125 (WP_006302934.1, 329 aa)
- PgsA, Phosphatidylglycerophosphate synthase (COG0558; EC 2.7.8.5): I6G91_RS01915 (WP_006302895.1, 226 aa), I6G91_RS02075 (WP_006302927.1, 256 aa)
- PgpB, Membrane-associated phospholipid phosphatase (COG0671; EC 3.1.3.27): I6G91_RS04675 (WP_010241040.1, 239 aa)
Not found in this genome: PlsB (COG2937), Cls (COG1502), Psd (COG0688), PgpA (COG1267)
